# Coenzyme metabolism > NAD/NADP biosynthesis > de-novo pathway > quinolinate phosphoribosyl transferase

Organism: Zea mays
Source: MapMan bin assignment (MapMan store resource 537)

Genes assigned to this bin (2):
- LOC100382929 (uncharacterized LOC100382929)
- Zm00001d021419

Identifier: 7.9.1.3
Parent bin: Coenzyme metabolism > NAD/NADP biosynthesis > de-novo pathway
